Organism: Dichanthelium oligosanthes
Source: PlantRegMap
Method: promoter scan with the factor's binding motif, no further support

Genes with the motif in their promoter (677):
Do006894.1, Do016047.1, Do023823.1, Do006496.1, Do029305.1, Do002235.1, Do012966.1, Do003018.1, Do011937.1, Do026221.1, Do000789.1, Do015745.1, Do020868.1, Do016845.1, Do024757.1, Do008101.1, Do028219.1, Do023582.1, Do006586.1, Do023970.1, Do012352.1, Do019114.1, Do008985.1, Do012724.1, Do019875.1,
Do002893.1, Do017563.1, Do000902.1, Do011524.1, Do011074.1, Do015327.1, Do012703.1, Do012893.1, Do009174.1, Do009631.1, Do023048.1, Do027560.1, Do006985.1, Do010829.1, Do012994.1, Do003909.1, Do017454.1, Do024230.1, Do015754.1, Do027067.1, Do011476.1, Do007616.1, Do020874.1, Do017269.1, Do003258.1,
Do009676.1, Do028434.1, Do027305.1, Do024523.1, Do007048.1, Do001490.1, Do004307.1, Do021317.1, Do019379.1, Do012542.1, Do018689.1, Do006481.1, Do027986.1, Do014321.1, Do026845.1, Do015477.1, Do019584.1, Do006805.1, Do027234.1, Do024573.1, Do002706.1, Do000417.1, Do027263.1, Do016883.1, Do018756.1,
Do000092.1, Do024387.1, Do013083.1, Do012473.1, Do000127.1, Do011704.1, Do007420.1, Do006128.1, Do016036.1, Do005059.1, Do011016.1, Do006798.1, Do007472.1, Do000728.1, Do006204.1, Do013842.1, Do028373.1, Do025588.1, Do025617.1, Do017239.1, Do022583.1, Do004381.1, Do016231.1, Do003347.1, Do002894.1,
Do025145.1, Do001603.1, Do009256.1, Do020929.1, Do000948.1, Do025829.1, Do018591.1, Do014830.1, Do013374.1, Do013768.1, Do027621.1, Do008197.1, Do011371.1, Do013624.1, Do024147.1, Do003782.1, Do003581.1, Do022598.1, Do022886.1, Do028235.1, Do004315.1, Do010459.1, Do005355.1, Do012263.1, Do014187.1,
Do001150.1, Do010938.1, Do021253.1, Do009085.1, Do008143.1, Do012935.1, Do004517.1, Do002135.1, Do011602.1, Do015992.1, Do005600.1, Do022564.1, Do005538.1, Do008709.1, Do026262.1, Do016068.1, Do014512.1, Do012014.1, Do010108.1, Do016352.1, Do014746.1, Do023517.1, Do007118.1, Do001920.1, Do018778.1,
Do011806.1, Do008035.1, Do005093.1, Do019020.1, Do021548.1, Do029367.1, Do015053.1, Do008190.1, Do028633.1, Do014760.1, Do001108.1, Do009596.1, Do021258.1, Do007401.1, Do000372.1, Do000960.1, Do023086.1, Do019718.1, Do007951.1, Do023251.1, Do013253.1, Do029225.1, Do023378.1, Do009010.1, Do026810.1,
Do016804.1, Do027623.1, Do027925.1, Do026428.1, Do022837.1, Do015798.1, Do025719.1, Do027773.1, Do012955.1, Do028662.1, Do021519.1, Do007027.1, Do026074.1, Do029334.1, Do024966.1, Do006849.1, Do026667.1, Do017429.1, Do015221.1, Do004376.1, Do005955.1, Do025990.1, Do011219.1, Do011568.1, Do001591.1,
Do006828.1, Do010073.1, Do019400.1, Do014683.1, Do017470.1, Do003993.1, Do007365.1, Do014628.1, Do012772.1, Do013353.1, Do005628.1, Do004864.1, Do009028.1, Do026433.1, Do017386.1, Do008933.1, Do024996.1, Do026870.1, Do018316.1, Do027868.1, Do004604.1, Do022454.1, Do028836.1, Do001948.1, Do020392.1,
Do010544.1, Do011090.1, Do028634.1, Do016925.1, Do020552.1, Do025254.1, Do017115.1, Do027420.1, Do017933.1, Do016840.1, Do025514.1, Do001704.1, Do023225.1, Do025696.1, Do011261.1, Do002599.1, Do014737.1, Do021869.1, Do010747.1, Do020920.1, Do006796.1, Do006458.1, Do029512.1, Do010832.1, Do012611.1,
Do012218.1, Do019973.1, Do014206.1, Do016201.1, Do010361.1, Do028108.1, Do012763.1, Do016922.1, Do024740.1, Do016624.1, Do000308.1, Do003372.1, Do009867.1, Do019360.1, Do010075.1, Do021401.1, Do005346.1, Do003952.1, Do001985.1, Do008162.1, Do026187.1, Do006212.1, Do011177.1, Do015070.1, Do000940.1,
Do014307.1, Do002103.1, Do015620.1, Do019329.1, Do021188.1, Do006194.1, Do026580.1, Do023717.1, Do022570.1, Do028700.1, Do028414.1, Do014443.1, Do006490.1, Do005320.1, Do000508.1, Do024825.1, Do022856.1, Do006860.1, Do023077.1, Do003464.1, Do003610.1, Do001548.1, Do012807.1, Do016054.1, Do013133.1,
Do020103.1, Do025189.1, Do006959.1, Do004615.1, Do000561.1, Do008444.1, Do028166.1, Do006353.1, Do004416.1, Do026442.1, Do004756.1, Do020448.1, Do023966.1, Do020042.1, Do021111.1, Do026524.1, Do009774.1, Do018423.1, Do024235.1, Do011131.1, Do018405.1, Do001484.1, Do014516.1, Do008951.1, Do004722.1,
Do013025.1, Do006871.1, Do004941.1, Do015290.1, Do012513.1, Do003209.1, Do027450.1, Do021015.1, Do019861.1, Do022356.1, Do011856.1, Do007274.1, Do011954.1, Do018059.1, Do012313.1, Do028483.1, Do024840.1, Do010905.1, Do009860.1, Do005080.1, Do013997.1, Do021406.1, Do024809.1, Do009117.1, Do027571.1,
Do026458.1, Do021208.1, Do008458.1, Do010150.1, Do025378.1, Do026018.1, Do018747.1, Do022634.1, Do008214.1, Do018863.1, Do011679.1, Do011252.1, Do011703.1, Do023752.1, Do008140.1, Do007211.1, Do024274.1, Do018672.1, Do012074.1, Do029193.1, Do026177.1, Do020228.1, Do016651.1, Do019389.1, Do014236.1,
Do026343.1, Do012702.1, Do026574.1, Do016911.1, Do005651.1, Do009427.1, Do011335.1, Do021532.1, Do025629.1, Do007246.1, Do016409.1, Do027840.1, Do003178.1, Do019050.1, Do009428.1, Do017052.1, Do000019.1, Do010484.1, Do016902.1, Do014970.1, Do017276.1, Do027136.1, Do017887.1, Do026325.1, Do012121.1,
Do012101.1, Do013612.1, Do015737.1, Do028075.1, Do003798.1, Do019766.1, Do004771.1, Do019103.1, Do000994.1, Do000122.1, Do026154.1, Do021057.1, Do021002.1, Do029349.1, Do026803.1, Do016458.1, Do023194.1, Do019108.1, Do017865.1, Do025025.1, Do027118.1, Do012499.1, Do026613.1, Do024524.1, Do012543.1,
Do017250.1, Do015377.1, Do027069.1, Do009759.1, Do019899.1, Do021221.1, Do001105.1, Do015695.1, Do003971.1, Do024881.1, Do028750.1, Do022493.1, Do022376.1, Do004706.1, Do027223.1, Do029895.1, Do013471.1, Do024300.1, Do006508.1, Do024747.1, Do003051.1, Do017597.1, Do004633.1, Do009560.1, Do002672.1,
Do027290.1, Do001783.1, Do006393.1, Do024504.1, Do006221.1, Do024211.1, Do011638.1, Do005495.1, Do011977.1, Do021703.1, Do005150.1, Do005231.1, Do016478.1, Do019356.1, Do024302.1, Do005347.1, Do028722.1, Do013650.1, Do008098.1, Do022277.1, Do020009.1, Do020877.1, Do003711.1, Do024568.1, Do012544.1,
Do013202.1, Do012691.1, Do007272.1, Do022869.1, Do023804.1, Do027440.1, Do018874.1, Do006489.1, Do019621.1, Do024688.1, Do027445.1, Do019514.1, Do019115.1, Do009880.1, Do029103.1, Do023000.1, Do014648.1, Do015144.1, Do002444.1, Do021963.1, Do015961.1, Do006577.1, Do012880.1, Do005944.1, Do026646.1,
Do005157.1, Do026035.1, Do001480.1, Do004667.1, Do007233.1, Do016699.1, Do003452.1, Do022196.1, Do017166.1, Do028409.1, Do010736.1, Do021785.1, Do020319.1, Do023376.1, Do008590.1, Do016995.1, Do004787.1, Do016480.1, Do024110.1, Do029213.1, Do004438.1, Do009920.1, Do001469.1, Do018121.1, Do007161.1,
Do004119.1, Do013549.1, Do000662.1, Do007109.1, Do000754.1, Do000360.1, Do010834.1, Do021545.1, Do021167.1, Do010383.1, Do009105.1, Do010424.1, Do023427.1, Do018390.1, Do004319.1, Do016568.1, Do016510.1, Do022258.1, Do015399.1, Do027022.1, Do027525.1, Do012350.1, Do006966.1, Do001322.1, Do026155.1,
Do025269.1, Do027858.1, Do002635.1, Do017602.1, Do022245.1, Do020202.1, Do025249.1, Do014242.1, Do014997.1, Do024494.1, Do020599.1, Do024892.1, Do023650.1, Do008498.1, Do019628.1, Do027750.1, Do002942.1, Do029665.1, Do029834.1, Do002443.1, Do018583.1, Do030044.1, Do009466.1, Do019814.1, Do016789.1,
Do006395.1, Do002445.1, Do010767.1, Do029325.1, Do018242.1, Do005045.1, Do002133.1, Do025393.1, Do002981.1, Do003694.1, Do013005.1, Do011559.1, Do024844.1, Do012980.1, Do014025.1, Do014458.1, Do019764.1, Do008926.1, Do008365.1, Do026896.1, Do000581.1, Do027995.1, Do026188.1, Do026003.1, Do029076.1,
Do008209.1, Do026586.1, Do023789.1, Do016330.1, Do004565.1, Do009206.1, Do011933.1, Do004930.1, Do005564.1, Do019278.1, Do003248.1, Do021197.1, Do026685.1, Do018667.1, Do017376.1, Do013932.1, Do025714.1, Do009353.1, Do008177.1, Do022932.1, Do017237.1, Do016954.1, Do015628.1, Do017152.1, Do027112.1,
Do026721.1, Do027464.1, Do008716.1, Do009722.1, Do021447.1, Do005454.1, Do001585.1, Do008040.1, Do028253.1, Do002849.1, Do021924.1, Do024956.1, Do028684.1, Do006523.1, Do009917.1, Do006783.1, Do021463.1, Do008803.1, Do000174.1, Do020032.1, Do025811.1, Do021485.1, Do028464.1, Do003730.1, Do002481.1,
Do026055.1, Do015950.1, Do016230.1, Do023745.1, Do011754.1, Do016052.1, Do013898.1, Do015838.1, Do007979.1, Do027950.1, Do011723.1, Do000130.1, Do015561.1, Do016277.1, Do025306.1, Do021006.1, Do020358.1, Do009176.1, Do029670.1, Do022305.1, Do015170.1, Do005212.1, Do010343.1, Do015870.1, Do015022.1,
Do016855.1, Do000869.1

Regulon: Do016692.1 targets
